Organism: Actinomadura verrucosospora. Proteins placed by automatic annotation (unreviewed entries).

Sub-pathway: FAD from FMN
Step 1 of 1: FAD synthase (EC 2.7.7.2); riboflavin kinase (EC 2.7.1.26). Genes: ACTIVE_7808 (A0A7D3VXE2)
  FMN + ATP + H(+) = FAD + diphosphate [RHEA:17237]
  riboflavin + ATP = FMN + ADP + H(+) [RHEA:14357]

Pathway: FAD biosynthesis (cofactor biosynthesis) in Actinomadura verrucosospora.
